# Spipo2G0108900 targets

Organism: Spirodela polyrhiza
Source: PlantRegMap
Method: promoter scan with the factor's binding motif, no further support

Genes with the motif in their promoter (346):
Spipo10G0054200, Spipo12G0064100, Spipo17G0021100, Spipo29G0018100, Spipo32G0008500, Spipo15G0031900, Spipo7G0005000, Spipo0G0075900, Spipo19G0025300, Spipo5G0012900, Spipo5G0068800, Spipo28G0011300, Spipo20G0015900, Spipo2G0067100, Spipo13G0052800, Spipo2G0016700, Spipo16G0006300, Spipo8G0019500, Spipo1G0125500, Spipo2G0110200, Spipo6G0032400, Spipo24G0028600, Spipo0G0178000, Spipo5G0061700, Spipo10G0045100,
Spipo28G0021600, Spipo14G0003000, Spipo24G0029100, Spipo23G0020300, Spipo26G0012900, Spipo12G0053800, Spipo1G0077900, Spipo0G0038000, Spipo2G0099800, Spipo4G0002300, Spipo7G0002900, Spipo15G0007800, Spipo0G0177000, Spipo0G0120800, Spipo4G0109700, Spipo7G0048400, Spipo15G0032200, Spipo5G0015800, Spipo21G0014400, Spipo2G0097000, Spipo28G0019800, Spipo12G0006500, Spipo2G0114500, Spipo5G0009400, Spipo2G0034900,
Spipo27G0006400, Spipo17G0049000, Spipo20G0000600, Spipo10G0044600, Spipo13G0047400, Spipo2G0089400, Spipo2G0112200, Spipo4G0112500, Spipo22G0010200, Spipo2G0031200, Spipo22G0020500, Spipo27G0005600, Spipo20G0003300, Spipo3G0067800, Spipo8G0012700, Spipo11G0035500, Spipo27G0012800, Spipo9G0053900, Spipo8G0072100, Spipo24G0005000, Spipo0G0072700, Spipo11G0009200, Spipo11G0046500, Spipo6G0041700, Spipo5G0076500,
Spipo0G0106500, Spipo5G0033500, Spipo22G0003900, Spipo0G0020000, Spipo2G0060500, Spipo1G0115600, Spipo23G0022100, Spipo0G0176900, Spipo10G0018400, Spipo3G0045200, Spipo3G0047800, Spipo19G0025400, Spipo26G0029800, Spipo23G0019100, Spipo20G0001600, Spipo1G0124300, Spipo0G0093000, Spipo3G0057800, Spipo3G0034500, Spipo0G0117300, Spipo13G0056900, Spipo1G0004100, Spipo1G0083000, Spipo12G0055900, Spipo9G0066300,
Spipo18G0029900, Spipo6G0026400, Spipo26G0021100, Spipo3G0107000, Spipo12G0045800, Spipo7G0033800, Spipo21G0002000, Spipo3G0049800, Spipo9G0045900, Spipo4G0002400, Spipo29G0008300, Spipo27G0010800, Spipo8G0016900, Spipo7G0014700, Spipo22G0040200, Spipo18G0025100, Spipo3G0080500, Spipo10G0012000, Spipo16G0049600, Spipo14G0040200, Spipo23G0008600, Spipo9G0013800, Spipo10G0046600, Spipo4G0097100, Spipo23G0005700,
Spipo18G0017700, Spipo30G0002900, Spipo5G0053700, Spipo14G0049900, Spipo19G0027100, Spipo1G0029600, Spipo18G0017400, Spipo2G0121200, Spipo0G0093400, Spipo0G0015600, Spipo0G0114400, Spipo3G0079600, Spipo6G0018000, Spipo18G0032500, Spipo6G0071500, Spipo24G0008600, Spipo4G0000100, Spipo11G0020900, Spipo23G0029500, Spipo0G0183100, Spipo5G0035500, Spipo29G0024500, Spipo12G0019300, Spipo22G0024300, Spipo7G0051300,
Spipo1G0034900, Spipo6G0019000, Spipo32G0011200, Spipo11G0047200, Spipo2G0088200, Spipo16G0004000, Spipo6G0003300, Spipo0G0160100, Spipo0G0124300, Spipo0G0188300, Spipo0G0116300, Spipo7G0051900, Spipo0G0031900, Spipo10G0015700, Spipo0G0015300, Spipo31G0005600, Spipo16G0003200, Spipo1G0118900, Spipo2G0017200, Spipo30G0011500, Spipo2G0108700, Spipo16G0006100, Spipo5G0042900, Spipo5G0033000, Spipo6G0055800,
Spipo10G0052500, Spipo2G0043700, Spipo1G0028500, Spipo17G0000200, Spipo14G0008600, Spipo4G0031600, Spipo12G0004400, Spipo16G0021300, Spipo13G0049800, Spipo23G0000900, Spipo5G0006800, Spipo0G0186300, Spipo15G0020200, Spipo0G0117400, Spipo27G0005500, Spipo27G0007300, Spipo23G0044100, Spipo3G0086300, Spipo9G0057600, Spipo0G0092400, Spipo23G0009200, Spipo21G0011800, Spipo11G0021000, Spipo3G0074800, Spipo19G0038400,
Spipo0G0041400, Spipo0G0122400, Spipo5G0044400, Spipo7G0063400, Spipo11G0026200, Spipo15G0009300, Spipo0G0142300, Spipo17G0000800, Spipo7G0028900, Spipo28G0018800, Spipo21G0005300, Spipo4G0034700, Spipo12G0008100, Spipo22G0036100, Spipo0G0127200, Spipo10G0006500, Spipo0G0122300, Spipo2G0059400, Spipo22G0026800, Spipo24G0002400, Spipo17G0006900, Spipo14G0052600, Spipo9G0064100, Spipo1G0120900, Spipo20G0010700,
Spipo9G0064000, Spipo9G0016600, Spipo2G0106200, Spipo19G0011200, Spipo0G0052800, Spipo25G0016000, Spipo25G0009800, Spipo9G0008000, Spipo12G0013900, Spipo20G0004000, Spipo5G0041900, Spipo8G0026200, Spipo23G0012600, Spipo0G0109700, Spipo15G0006700, Spipo0G0165500, Spipo9G0058000, Spipo8G0032100, Spipo3G0049500, Spipo7G0067000, Spipo9G0020300, Spipo3G0057600, Spipo14G0036000, Spipo16G0026800, Spipo28G0000400,
Spipo21G0024600, Spipo0G0166100, Spipo0G0160500, Spipo10G0012100, Spipo10G0044700, Spipo11G0031200, Spipo16G0048200, Spipo27G0000300, Spipo9G0029800, Spipo17G0048300, Spipo1G0052900, Spipo24G0030800, Spipo1G0010800, Spipo1G0045900, Spipo7G0052700, Spipo27G0005400, Spipo13G0000500, Spipo15G0014700, Spipo6G0037400, Spipo5G0023200, Spipo8G0007800, Spipo24G0006000, Spipo10G0052100, Spipo9G0008100, Spipo10G0047200,
Spipo5G0020800, Spipo29G0002400, Spipo18G0007000, Spipo2G0028500, Spipo16G0016800, Spipo3G0100900, Spipo6G0008400, Spipo2G0074700, Spipo24G0016700, Spipo0G0106600, Spipo3G0035500, Spipo14G0038100, Spipo7G0023700, Spipo5G0073400, Spipo2G0085200, Spipo5G0068900, Spipo2G0119800, Spipo0G0089200, Spipo0G0084800, Spipo11G0026400, Spipo13G0030800, Spipo2G0113300, Spipo3G0107700, Spipo19G0022400, Spipo30G0012200,
Spipo0G0042100, Spipo24G0020700, Spipo22G0003400, Spipo2G0109800, Spipo23G0000300, Spipo7G0065100, Spipo7G0034700, Spipo2G0029800, Spipo0G0046500, Spipo19G0022600, Spipo0G0124400, Spipo12G0035700, Spipo8G0025000, Spipo4G0046600, Spipo9G0021600, Spipo15G0011900, Spipo0G0067900, Spipo25G0018900, Spipo9G0042500, Spipo25G0019900, Spipo1G0047700, Spipo23G0000600, Spipo12G0026000, Spipo8G0017900, Spipo14G0053400,
Spipo2G0031100, Spipo16G0002000, Spipo4G0112600, Spipo7G0046900, Spipo20G0015400, Spipo12G0044600, Spipo12G0011400, Spipo14G0022500, Spipo15G0018600, Spipo6G0016500, Spipo6G0003200, Spipo14G0032800, Spipo3G0107800, Spipo8G0007700, Spipo22G0025000, Spipo8G0002400, Spipo0G0089300, Spipo27G0001100, Spipo19G0012200, Spipo28G0018400, Spipo3G0075800
